Steroid degradation - Empedobacter falsenii
KEGG pathway efal00984
Organism: Empedobacter falsenii (Prokaryotes > Bacteria > Bacteroidota > Empedobacter)
The steps and any description are KEGG's general ones. This genome's genes are matched to them by orthology.
Only part of this genome's gene assignments is listed here.
Class: Metabolism > Xenobiotics biodegradation and metabolism

## Reactions
Androstenedione => Androsta-1,4-diene-3,17-dione. Androstenedione + Acceptor <=> Androsta-1,4-diene-3,17-dione + Reduced acceptor (R09884, EC 1.3.99.4). Catalysed by 3-oxosteroid 1-dehydrogenase: FH779_05715.
3-[(3aS,4S,5R,7aS)-5-Hydroxy-7a-methyl-1-oxooctahydro-1H-inden-4-yl]-3-oxopropanoyl-CoA => Acetyl-CoA + (3aS,4S,5R,7aS)-5-Hydroxy-7a-methyl-1-oxooctahydro-1H-indene-4-carboxyl-CoA. 3-[(3aS,4S,5R,7aS)-5-Hydroxy-7a-methyl-1-oxooctahydro-1H-inden-4-yl]-3-oxopropanoyl-CoA + CoA <=> (3aS,4S,5R,7aS)-5-Hydroxy-7a-methyl-1-oxooctahydro-1H-indene-4-carboxyl-CoA + Acetyl-CoA (R13479, EC 2.3.1.16). Catalysed by acetyl-CoA acyltransferase: FH779_02870.
9-Carboxy-6-methyl-3,7-dioxononanoyl-CoA => Acetyl-CoA + 7-Carboxy-4-methyl-5-oxoheptanoyl-CoA. 9-Carboxy-6-methyl-3,7-dioxononanoyl-CoA + CoA <=> 7-Carboxy-4-methyl-5-oxoheptanoyl-CoA + Acetyl-CoA (R13483, EC 2.3.1.16). Catalysed by acetyl-CoA acyltransferase: FH779_02870.
3,24-Dioxocholest-4-en-26-oyl-CoA => Propanoyl-CoA + 3-Oxochol-4-en-24-oyl-CoA. 3,24-Dioxocholest-4-en-26-oyl-CoA + CoA <=> 3-Oxochol-4-en-24-oyl-CoA + Propanoyl-CoA (R13467, EC 2.3.1.16). Catalysed by acetyl-CoA acyltransferase: FH779_02870.
3,22-Dioxochol-4-en-24-oyl-CoA => Acetyl-CoA + 3-Oxopregnene-20-carboxyl-CoA. 3,22-Dioxochol-4-en-24-oyl-CoA + CoA <=> 3-Oxopregnene-20-carboxyl-CoA + Acetyl-CoA (R13471, EC 2.3.1.16). Catalysed by acetyl-CoA acyltransferase: FH779_02870.
